Phospholipid biosynthesis in Sedimentibacter zth1

Genome GCF_017352195.1 (Tissierellia); 5 of 8 orthologous groups present.

- PlsC, 1-acyl-sn-glycerol-3-phosphate acyltransferase (COG0204; EC 2.3.1.51): JYG23_RS04885 (WP_207237429.1, 196 aa)
  a 1-acyl-sn-glycero-3-phosphate + an acyl-CoA = a 1,2-diacyl-sn-glycero-3-phosphate + CoA
- CdsA, CDP-diglyceride synthetase (COG0575; EC 2.7.7.41): JYG23_RS03600 (WP_207237148.1, 256 aa)
  a 1,2-diacyl-sn-glycero-3-phosphate + CTP + H(+) = a CDP-1,2-diacyl-sn-glycerol + diphosphate
- Cls, Phosphatidylserine/phosphatidylglycerophosphate/cardiolipin synthase (COG1502; EC 2.7.8.8): JYG23_RS09660 (WP_242631554.1, 484 aa)
  a CDP-1,2-diacyl-sn-glycerol + L-serine = a 1,2-diacyl-sn-glycero-3-phospho-L-serine + CMP + H(+)
- PgsA, Phosphatidylglycerophosphate synthase (COG0558; EC 2.7.8.5): JYG23_RS03410 (WP_207237937.1, 181 aa), JYG23_RS13975 (WP_207236289.1, 191 aa)
  a CDP-1,2-diacyl-sn-glycerol + sn-glycerol 3-phosphate = a 1,2-diacyl-sn-glycero-3-phospho-(1'-sn-glycero-3'-phosphate) + CMP + H(+)
- PgpB, Membrane-associated phospholipid phosphatase (COG0671; EC 3.1.3.27): JYG23_RS02645 (WP_207236906.1, 280 aa)
  a 1,2-diacyl-sn-glycero-3-phospho-(1'-sn-glycero-3'-phosphate) + H2O = a 1,2-diacyl-sn-glycero-3-phospho-(1'-sn-glycerol) + phosphate
Not found in this genome: PlsB (COG2937), Psd (COG0688), PgpA (COG1267)
